MapMan bin: Cell cycle organisation > organelle division
Species: Chlamydomonas reinhardtii
Database: MapMan bin assignment (PLAZA 5.0)
Identifier: 13.6
Parent bin: Cell cycle organisation
Child terms with annotated genes: Cell cycle organisation > organelle division > plastid division (10); Cell cycle organisation > organelle division > mitochondrion and peroxisome division (5)

Cell cycle organisation > organelle division > plastid division (10):
CHLRE_02g118600v5, CHLRE_02g142186v5, CHLRE_05g233305v5, CHLRE_10g433050v5, CHLRE_12g519900v5, CHLRE_12g522950v5, CHLRE_12g527950v5, CHLRE_14g616600v5, CHLRE_15g635650v5, CHLRE_17g720350v5

Cell cycle organisation > organelle division > mitochondrion and peroxisome division (5):
CHLRE_17g724150v5 CHLRE_12g540500v5 CHLRE_15g635200v5 CHLRE_06g263300v5 CHLRE_09g402350v5
